# Toll and Imd signaling pathway - Mirounga leonina (Southern elephant seal)
KEGG pathway mlx04624
Organism: Mirounga leonina (Southern elephant seal) (Eukaryotes > Animals > Mammals > Carnivora)
The steps and any description are KEGG's general ones. This genome's genes are matched to them by orthology.
Class: Organismal Systems > Immune system

Interactions and regulation (reference wiring, genes placed by orthology):
* Key: -> activation, -| inhibition, => induced expression, =| repressed expression, --- binding, -+- dissociation, ..> indirect effect, -/- lost interaction, ... state change.
* IRAK4 --- MYD88; IRAK1
* IRAK1 -> 118002835 [NFKBIA]/118002880 [NFKBIA] (phosphorylation)
* 118002835 [NFKBIA]/118002880 [NFKBIA] --- REL
* FBXW11/BTRC -> 118002835 [NFKBIA]/118002880 [NFKBIA] (ubiquitination)
* DUOX2/118003553 [DUOX] -> Hydrogen peroxide
* 118001818 [MAP3K4]/118001935 [MAP3K4] -> MAP2K3 (phosphorylation)
* MAP2K3 -> MAPK11 group (MAPK11, MAPK12, MAPK13, MAPK14) (phosphorylation)
* MAPK11 group -> ATF2 (phosphorylation)
* UBE2D2 group (UBE2D2, UBE2D3, 118010862 [UBE2D], 118013736 [UBE2D], 118019407 [UBE2D], 118019882 [UBE2D]) --- UBE2V2/UBE2V1/118003128 [UBE2V]; BIRC3/BIRC2
* UBE2V2/UBE2V1/118003128 [UBE2V] --- UBE2N/118012611 [UBE2N]
* BIRC3/BIRC2 --- UBE2N/118012611 [UBE2N]
* BIRC3/BIRC2 --- CASP8 (ubiquitination)
* CASP8 --- FADD
* MAP3K7 -> MAP2K7 (phosphorylation)
* MAP3K7 --- TAB2
* MAP2K7 -> MAPK8/MAPK9/118010368 [JNK] (phosphorylation)
* IKBKB -> NFKB1 (phosphorylation)
* FAF1 -| NFKB1

Genes:
* PGLYRP1 (117998168): peptidoglycan recognition protein [K01446]
* PGLYRP2 (118005148): peptidoglycan recognition protein [K01446]
* 118026769: peptidoglycan recognition protein [K01446]
* FADD (118016168): FAS-associated death domain protein [K02373]
* NFKB1 (118027047): nuclear factor NF-kappa-B p105 subunit isoform X1 [K02580]
* FBXW11 (118016673): F-box/WD repeat-containing protein 11 isoform X1 [K03362]
* BTRC (118025164): F-box/WD repeat-containing protein 1A isoform X1 [K03362]
* CASP8 (118012152): caspase-8 isoform X1 [K04398; EC 3.4.22.61]
* TAB2 (118001048): TGF-beta-activated kinase 1 and MAP3K7-binding protein 2 [K04404]
* MAP3K7 (118001330): mitogen-activated protein kinase kinase kinase 7 isoform X1 [K04427; EC 2.7.11.25]
* 118001818: mitogen-activated protein kinase kinase kinase 4 [K04428; EC 2.7.11.25]
* 118001935: mitogen-activated protein kinase kinase kinase 4 isoform X1 [K04428; EC 2.7.11.25]
* MAP2K7 (118005180): dual specificity mitogen-activated protein kinase kinase 7 isoform X1 [K04431; EC 2.7.12.2]
* MAP2K3 (118000167): dual specificity mitogen-activated protein kinase kinase 3 [K04432; EC 2.7.12.2]
* 118010368: mitogen-activated protein kinase 10 isoform X1 [K04440; EC 2.7.11.24]
* MAPK8 (118022776): mitogen-activated protein kinase 8 isoform X1 [K04440; EC 2.7.11.24]
* MAPK9 (118026506): mitogen-activated protein kinase 9 isoform X1 [K04440; EC 2.7.11.24]
* MAPK11 (117997742): mitogen-activated protein kinase 11 isoform X1 [K04441; EC 2.7.11.24]
* MAPK12 (117997743): mitogen-activated protein kinase 12 [K04441; EC 2.7.11.24]
* MAPK13 (118001095): mitogen-activated protein kinase 13 [K04441; EC 2.7.11.24]
* MAPK14 (118001265): mitogen-activated protein kinase 14 isoform X1 [K04441; EC 2.7.11.24]
* JUN (118019356): transcription factor AP-1 [K04448]
* ATF2 (118012308): cyclic AMP-dependent transcription factor ATF-2 isoform X1 [K04450]
* MYD88 (118001922): myeloid differentiation primary response protein MyD88 isoform X1 [K04729]
* IRAK1 (118014698): interleukin-1 receptor-associated kinase 1 isoform X1 [K04730; EC 2.7.11.1]
* IRAK4 (118008943): interleukin-1 receptor-associated kinase 4 isoform X1 [K04733; EC 2.7.11.1]
* 118002835: NF-kappa-B inhibitor alpha [K04734]
* 118002880: NF-kappa-B inhibitor alpha [K04734]
* 118010862: ubiquitin-conjugating enzyme E2 D [K06689; EC 2.3.2.23]
* 118013736: ubiquitin-conjugating enzyme E2 D [K06689; EC 2.3.2.23]
* UBE2D2 (118016703): ubiquitin-conjugating enzyme E2 D2 [K06689; EC 2.3.2.23]
* 118019407: ubiquitin-conjugating enzyme E2 D [K06689; EC 2.3.2.23]
* 118019882: ubiquitin-conjugating enzyme E2 D [K06689; EC 2.3.2.23]
* UBE2D3 (118027049): ubiquitin-conjugating enzyme E2 D3 isoform X1 [K06689; EC 2.3.2.23]
* IKBKB (118009921): inhibitor of nuclear factor kappa-B kinase subunit beta isoform X1 [K07209; EC 2.7.11.10]
* REL (118008091): proto-oncogene c-Rel isoform X1 [K09254]
* ANK2 (118027106): ankyrin-2 isoform X1 [K09255]
* UBE2N (117998890): ubiquitin-conjugating enzyme E2 N [K10580; EC 2.3.2.23]
* 118012611: ubiquitin-conjugating enzyme E2 N-like [K10580; EC 2.3.2.23]
* 118003128: ubiquitin-conjugating enzyme E2 variant [K10704]
* UBE2V2 (118014801): ubiquitin-conjugating enzyme E2 variant [K10704]
* UBE2V1 (118023965): ubiquitin-conjugating enzyme E2 variant [K10704]
* DUOX2 (118003552): dual oxidase 2 [K13411; EC 1.6.3.1, 1.11.1.-]
* 118003553: dual oxidase 1 [K13411; EC 1.6.3.1, 1.11.1.-]
* BIRC3 (118013143): baculoviral IAP repeat-containing protein 3 isoform X1 [K16060]
* BIRC2 (118013146): baculoviral IAP repeat-containing protein 2 isoform X1 [K16060]
* FAF1 (118019431): FAS-associated factor 1 [K20703]
